Organism: Brassica napus
Source: MapMan bin assignment (PLAZA 5.0)

Genes assigned to this bin (10):
A07p22460, C06p22660, A02p07210, C08p30600, A04p04560, C09p51580, A09p48300, A10p16500, C02p12590, C04p37000

MapMan bin: Protein homeostasis > ubiquitin-proteasome system > membrane-associated protein degradation > ER-associated protein degradation (ERAD) > HRD1 E3 ubiquitin ligase complex > E2 ubiquitin-conjugating component Ubc7/13/14
Identifier: 19.2.4.2.1.2
Parent bin: Protein homeostasis > ubiquitin-proteasome system > membrane-associated protein degradation > ER-associated protein degradation (ERAD) > HRD1 E3 ubiquitin ligase complex
